MapMan bin: Lipid metabolism > sphingolipid biosynthesis > glycosylinositol phosphorylceramide (GIPC) biosynthesis > GIPC mannosyltransferase (GMT1)
Species: Anthoceros agrestis
Database: MapMan bin assignment (PLAZA 5.0)
Identifier: 5.4.14.3
Parent bin: Lipid metabolism > sphingolipid biosynthesis > glycosylinositol phosphorylceramide (GIPC) biosynthesis

Genes assigned to this bin (1):
- AagrBONN_evm.TU.Sc2ySwM_344.2984
